L-phenylalanine degradation in Burkholderia gladioli BSR3

Class: Amino-acid degradation. Proteins placed by automatic annotation (unreviewed entries).

Sub-pathway: acetoacetate and fumarate from L-phenylalanine
Step 1 of 6: phenylalanine 4-monooxygenase (EC 1.14.16.1). Genes: bgla_1g00640 (F2LH41)
  (6R)-L-erythro-5,6,7,8-tetrahydrobiopterin + L-phenylalanine + O2 = (4aS,6R)-4a-hydroxy-L-erythro-5,6,7,8-tetrahydrobiopterin + L-tyrosine [RHEA:20273]
Step 4 of 6: homogentisate 1,2-dioxygenase (EC 1.13.11.5). Genes: hmgA (bgla_2g24530, F2LQM3)
  homogentisate + O2 = 4-maleylacetoacetate + H(+) [RHEA:15449]

Not placed at a step:
Other members. Genes: bgla_2g24520 (F2LQM2)
